Organism: Lachnellula hyalina. Proteins placed by automatic annotation (unreviewed entries).

Member: molybdopterin molybdotransferase (EC 2.10.1.1); molybdopterin adenylyltransferase (EC 2.7.7.75). Genes: GPHN (LHYA1_G000687, A0A8H8RBD0)
  adenylyl-molybdopterin + molybdate = Mo-molybdopterin + AMP + H(+) [RHEA:35047]
  molybdopterin + ATP + H(+) = adenylyl-molybdopterin + diphosphate [RHEA:31331]
Member: molybdopterin-synthase adenylyltransferase (EC 2.7.7.80); molybdopterin synthase sulfurtransferase (EC 2.8.1.11). Genes: uba4 (LHYA1_G009158, A0A8H8TTU5)
  [molybdopterin-synthase sulfur-carrier protein]-C-terminal Gly-Gly + ATP + H(+) = [molybdopterin-synthase sulfur-carrier protein]-C-terminal Gly-Gly-AMP + diphosphate [RHEA:43616]
  [molybdopterin-synthase sulfur-carrier protein]-C-terminal Gly-Gly-AMP + S-sulfanyl-L-cysteinyl-[cysteine desulfurase] + AH2 = [molybdopterin-synthase sulfur-carrier protein]-C-terminal-Gly-aminoethanethioate + L-cysteinyl-[cysteine desulfurase] + A + AMP + 2 H(+) [RHEA:48612]
Member: cyclic pyranopterin monophosphate synthase (EC 4.6.1.17); GTP 3',8-cyclase (EC 4.1.99.22). Genes: Mocs1 (LHYA1_G002580, A0A8H8R9J6)
  (8S)-3',8-cyclo-7,8-dihydroguanosine 5'-triphosphate = cyclic pyranopterin phosphate + diphosphate [RHEA:49580]
  GTP + AH2 + S-adenosyl-L-methionine = (8S)-3',8-cyclo-7,8-dihydroguanosine 5'-triphosphate + 5'-deoxyadenosine + L-methionine + A + H(+) [RHEA:49576]
Other members. Genes: cnxG (LHYA1_G000455, A0A8H8R8J6)

Pathway: molybdopterin biosynthesis (cofactor biosynthesis) in Lachnellula hyalina.
